MapMan bin: Nutrient uptake > metal homeostasis > iron > chelation-based strategy uptake > iron-mobilizing coumarin biosynthesis > scopoletin 8-hydroxylase
Species: Aquilegia oxysepala
Database: MapMan bin assignment (PLAZA 5.0)
Identifier: 25.4.2.2.3.2
Parent bin: Nutrient uptake > metal homeostasis > iron > chelation-based strategy uptake > iron-mobilizing coumarin biosynthesis

Genes assigned to this bin (2):
- Aqoxy1G01525
- Aqoxy1G01523
